Organism: Hoylesella timonensis CRIS 5C-B1. Proteins placed by automatic annotation (unreviewed entries).

Member: UDP-3-O-(3-hydroxymyristoyl)glucosamine N-acyltransferase (EC 2.3.1.191). Genes: lpxD (HMPREF9019_0360, D1W1S1)
  a UDP-3-O-[(3R)-3-hydroxyacyl]-alpha-D-glucosamine + a (3R)-hydroxyacyl-[ACP] = a UDP-2-N,3-O-bis[(3R)-3-hydroxyacyl]-alpha-D-glucosamine + holo-[ACP] + H(+) [RHEA:53836]

Pathway: LPS lipid A biosynthesis (bacterial outer membrane biogenesis) in Hoylesella timonensis CRIS 5C-B1.
